A KEGG organism pathway
Organism: Nicotiana attenuata (coyote tobacco) (Eukaryotes > Plants > Eudicots > Nightshade family)
Derived from the reference map by orthology, which does not show that the pathway is active here.

[Reaction sequence 1]
(1) L-Leucine <=> 4-Methyl-2-oxopentanoate. L-Leucine + 2-Oxoglutarate <=> 4-Methyl-2-oxopentanoate + L-Glutamate (R01090, EC 2.6.1.42). Catalysed by branched-chain amino acid aminotransferase: 109244694, 109211373, 109233330, 109239465, 109228853, 109219791, 109207780.
(2) 4-Methyl-2-oxopentanoate + Enzyme N6-(lipoyl)lysine => [Dihydrolipoyllysine-residue (2-methylpropanoyl)transferase] S-(3-methylbutanoyl)dihydrolipoyllysine. 4-Methyl-2-oxopentanoate + Thiamin diphosphate <=> 3-Methyl-1-hydroxybutyl-ThPP + CO2 (R07601, EC 1.2.4.4). Catalysed by 2-oxoisovalerate dehydrogenase E1 component subunit alpha: 109220483, 109207571, 109225449, 109223311; 2-oxoisovalerate dehydrogenase E1 component subunit beta: 109215342. Then: 3-Methyl-1-hydroxybutyl-ThPP + Enzyme N6-(lipoyl)lysine <=> [Dihydrolipoyllysine-residue (2-methylpropanoyl)transferase] S-(3-methylbutanoyl)dihydrolipoyllysine + Thiamin diphosphate (R07602, EC 1.2.4.4). Catalysed by 2-oxoisovalerate dehydrogenase E1 component subunit alpha: 109220483, 109207571, 109225449, 109223311; 2-oxoisovalerate dehydrogenase E1 component subunit beta: 109215342.
(3) [Dihydrolipoyllysine-residue (2-methylpropanoyl)transferase] S-(3-methylbutanoyl)dihydrolipoyllysine => 3-Methylbutanoyl-CoA + Enzyme N6-(dihydrolipoyl)lysine. 3-Methylbutanoyl-CoA + Enzyme N6-(dihydrolipoyl)lysine <=> CoA + [Dihydrolipoyllysine-residue (2-methylpropanoyl)transferase] S-(3-methylbutanoyl)dihydrolipoyllysine (R04097, EC 2.3.1.168). Catalysed by 2-oxoisovalerate dehydrogenase E2 component (dihydrolipoyl transacylase): 109207854.
(4) Enzyme N6-(dihydrolipoyl)lysine => Enzyme N6-(lipoyl)lysine. Enzyme N6-(dihydrolipoyl)lysine + NAD+ <=> Enzyme N6-(lipoyl)lysine + NADH + H+ (R07618, EC 1.8.1.4). Catalysed by dihydrolipoyl dehydrogenase: 109235719, 109222903, 109233010, 109225144, 109225151.
(5) From the product of step 3: 3-Methylbutanoyl-CoA => 3-Methylcrotonyl-CoA. 3-Methylbutanoyl-CoA + FAD <=> 3-Methylcrotonyl-CoA + FADH2 (R04095, EC 1.3.8.4, 1.3.8.7). Catalysed by acyl-CoA dehydrogenase: 109217351; isovaleryl-CoA dehydrogenase: 109210609, 109208055.
(6) 3-Methylcrotonyl-CoA => 3-Methylglutaconyl-CoA. ATP + 3-Methylcrotonyl-CoA + HCO3- <=> ADP + Orthophosphate + 3-Methylglutaconyl-CoA (R04138, EC 6.4.1.4). Catalysed by 3-methylcrotonyl-CoA carboxylase alpha subunit: 109227174; 3-methylcrotonyl-CoA carboxylase beta subunit: 109235650.
(7) 3-Methylglutaconyl-CoA <=> (S)-3-Hydroxy-3-methylglutaryl-CoA. (S)-3-Hydroxy-3-methylglutaryl-CoA <=> 3-Methylglutaconyl-CoA + H2O (R02085, EC 4.2.1.18). Catalysed by methylglutaconyl-CoA hydratase: 109215385.
(8) (S)-3-Hydroxy-3-methylglutaryl-CoA => Acetoacetate. (S)-3-Hydroxy-3-methylglutaryl-CoA <=> Acetyl-CoA + Acetoacetate (R01360, EC 4.1.3.4). Catalysed by hydroxymethylglutaryl-CoA lyase: 109244591, 109227926.

[Further reactions]
- 3-Methyl-2-oxobutanoic acid + Thiamin diphosphate => 2-Methyl-1-hydroxypropyl-ThPP. 3-Methyl-2-oxobutanoic acid + Thiamin diphosphate <=> 2-Methyl-1-hydroxypropyl-ThPP + CO2 (R07599, EC 1.2.4.4). Catalysed by 2-oxoisovalerate dehydrogenase E1 component subunit alpha: 109220483, 109207571, 109225449, 109223311; 2-oxoisovalerate dehydrogenase E1 component subunit beta: 109215342.
- 2-Methyl-1-hydroxypropyl-ThPP + Enzyme N6-(lipoyl)lysine <=> [Dihydrolipoyllysine-residue (2-methylpropanoyl)transferase] S-(2-methylpropanoyl)dihydrolipoyllysine + Thiamin diphosphate (R07600, EC 1.2.4.4). Catalysed by 2-oxoisovalerate dehydrogenase E1 component subunit alpha: 109220483, 109207571, 109225449, 109223311; 2-oxoisovalerate dehydrogenase E1 component subunit beta: 109215342.
- (S)-3-Methyl-2-oxopentanoic acid + Thiamin diphosphate => 2-Methyl-1-hydroxybutyl-ThPP. (S)-3-Methyl-2-oxopentanoic acid + Thiamin diphosphate <=> 2-Methyl-1-hydroxybutyl-ThPP + CO2 (R07603, EC 1.2.4.4). Catalysed by 2-oxoisovalerate dehydrogenase E1 component subunit alpha: 109220483, 109207571, 109225449, 109223311; 2-oxoisovalerate dehydrogenase E1 component subunit beta: 109215342.
- Enzyme N6-(lipoyl)lysine + 2-Methyl-1-hydroxybutyl-ThPP => [Dihydrolipoyllysine-residue (2-methylpropanoyl)transferase] S-(2-methylbutanoyl)dihydrolipoyllysine + Thiamin diphosphate. 2-Methyl-1-hydroxybutyl-ThPP + Enzyme N6-(lipoyl)lysine <=> [Dihydrolipoyllysine-residue (2-methylpropanoyl)transferase] S-(2-methylbutanoyl)dihydrolipoyllysine + Thiamin diphosphate (R07604, EC 1.2.4.4). Catalysed by 2-oxoisovalerate dehydrogenase E1 component subunit alpha: 109220483, 109207571, 109225449, 109223311; 2-oxoisovalerate dehydrogenase E1 component subunit beta: 109215342.
- [Dihydrolipoyllysine-residue (2-methylpropanoyl)transferase] S-(2-methylbutanoyl)dihydrolipoyllysine => (S)-2-Methylbutanoyl-CoA + Enzyme N6-(dihydrolipoyl)lysine. (S)-2-Methylbutanoyl-CoA + Enzyme N6-(dihydrolipoyl)lysine <=> CoA + [Dihydrolipoyllysine-residue (2-methylpropanoyl)transferase] S-(2-methylbutanoyl)dihydrolipoyllysine (R03174, EC 2.3.1.168). Catalysed by 2-oxoisovalerate dehydrogenase E2 component (dihydrolipoyl transacylase): 109207854.
- (S)-2-Methylbutanoyl-CoA => 2-Methylbut-2-enoyl-CoA. (S)-2-Methylbutanoyl-CoA + Acceptor <=> 2-Methylbut-2-enoyl-CoA + Reduced acceptor (R03172, EC 1.3.8.7). Catalysed by acyl-CoA dehydrogenase: 109217351.
- 2-Methylbut-2-enoyl-CoA => (2S,3S)-3-Hydroxy-2-methylbutanoyl-CoA. (2S,3S)-3-Hydroxy-2-methylbutanoyl-CoA <=> 2-Methylbut-2-enoyl-CoA + H2O (R04204, EC 4.2.1.17). Catalysed by enoyl-CoA hydratase: 109210931.
- 2-Methylacetoacetyl-CoA => Propanoyl-CoA + Acetyl-CoA. Propanoyl-CoA + Acetyl-CoA <=> CoA + 2-Methylacetoacetyl-CoA (R00927, EC 2.3.1.16). Catalysed by acetyl-CoA acyltransferase 1: 109220668, 109220781.
- Acetyl-CoA <=> Acetoacetyl-CoA. 2 Acetyl-CoA <=> CoA + Acetoacetyl-CoA (R00238, EC 2.3.1.16, 2.3.1.9). Catalysed by acetyl-CoA C-acetyltransferase: 109205684, 109228626, 109211968; acetyl-CoA acyltransferase 1: 109220668, 109220781.
- Acetyl-CoA + Acetoacetyl-CoA => (S)-3-Hydroxy-3-methylglutaryl-CoA. (S)-3-Hydroxy-3-methylglutaryl-CoA + CoA <=> Acetyl-CoA + H2O + Acetoacetyl-CoA (R01978, EC 2.3.3.10). Catalysed by hydroxymethylglutaryl-CoA synthase: 109207029, 109207239, 109238404.
- [Dihydrolipoyllysine-residue (2-methylpropanoyl)transferase] S-(2-methylpropanoyl)dihydrolipoyllysine => 2-Methylpropanoyl-CoA + Enzyme N6-(dihydrolipoyl)lysine. 2-Methylpropanoyl-CoA + Enzyme N6-(dihydrolipoyl)lysine <=> CoA + [Dihydrolipoyllysine-residue (2-methylpropanoyl)transferase] S-(2-methylpropanoyl)dihydrolipoyllysine (R02662, EC 2.3.1.168). Catalysed by 2-oxoisovalerate dehydrogenase E2 component (dihydrolipoyl transacylase): 109207854.
- 2-Methylpropanoyl-CoA => 2-Methylprop-2-enoyl-CoA. 2-Methylpropanoyl-CoA + Acceptor <=> 2-Methylprop-2-enoyl-CoA + Reduced acceptor (R02661, EC 1.3.8.7). Catalysed by acyl-CoA dehydrogenase: 109217351.
- 2-Methylprop-2-enoyl-CoA => (S)-3-Hydroxyisobutyryl-CoA. 2-Methylprop-2-enoyl-CoA + H2O <=> (S)-3-Hydroxyisobutyryl-CoA (R04224, EC 4.2.1.17). Catalysed by enoyl-CoA hydratase: 109210931.
- (S)-3-Hydroxyisobutyryl-CoA => (S)-3-Hydroxyisobutyrate. (S)-3-Hydroxyisobutyryl-CoA + H2O <=> CoA + (S)-3-Hydroxyisobutyrate (R05064, EC 3.1.2.4). Catalysed by 3-hydroxyisobutyryl-CoA hydrolase: 109208966, 109237245, 109237814, 109239899, 109228569, 109240924, 109208629, 109220829, 109226617.
- (S)-3-Hydroxyisobutyrate <=> (S)-Methylmalonate semialdehyde. (S)-3-Hydroxyisobutyrate + NAD+ <=> (S)-Methylmalonate semialdehyde + NADH + H+ (R05066, EC 1.1.1.31). Catalysed by 3-hydroxyisobutyrate dehydrogenase: 109239844, 109239845, 109214718; 3-hydroxyisobutyrate/3-hydroxypropionate dehydrogenase: 109234219.
- (S)-Methylmalonate semialdehyde => Methylmalonate. (S)-Methylmalonate semialdehyde + NAD+ + H2O <=> Methylmalonate + NADH + H+ (R03869, EC 1.2.1.3). Catalysed by aldehyde dehydrogenase (NAD+): 109227124, 109235412, 109226769, 109240285, 109242120; aldehyde dehydrogenase family 7 member A1: 109212832.
- Methylmalonate => (R)-Methylmalonyl-CoA. Methylmalonate + CoA + ATP <=> (R)-Methylmalonyl-CoA + AMP + Diphosphate (R03383, EC 6.2.1.-). Catalysed by malonyl-CoA/methylmalonyl-CoA synthetase: 109238134, 109206524, 109225548.
- 3-Methylcrotonyl-CoA <=> 3-Hydroxyisovaleryl-CoA. 3-Hydroxyisovaleryl-CoA <=> 3-Methylcrotonyl-CoA + H2O (R04137, EC 4.2.1.17). Catalysed by enoyl-CoA hydratase: 109210931.
- L-Valine <=> 3-Methyl-2-oxobutanoic acid. L-Valine + 2-Oxoglutarate <=> 3-Methyl-2-oxobutanoic acid + L-Glutamate (R01214, EC 2.6.1.42). Catalysed by branched-chain amino acid aminotransferase: 109244694, 109211373, 109233330, 109239465, 109228853, 109219791, 109207780.
- (R)-3-Amino-2-methylpropanoate <=> 2-Methyl-3-oxopropanoate. (R)-3-Amino-2-methylpropanoate + Pyruvate <=> 2-Methyl-3-oxopropanoate + L-Alanine (R02050, EC 2.6.1.40). Catalysed by alanine-glyoxylate transaminase / (R)-3-amino-2-methylpropionate-pyruvate transaminase: 109210516, 109209547, 109233404.
- 2-Methyl-3-oxopropanoate => Propanoyl-CoA. 2-Methyl-3-oxopropanoate + CoA + NAD+ <=> Propanoyl-CoA + CO2 + NADH + H+ (R00922, EC 1.2.1.27). Catalysed by malonate-semialdehyde dehydrogenase (acetylating) / methylmalonate-semialdehyde dehydrogenase: 109211462, 109211463.
- L-Isoleucine <=> (S)-3-Methyl-2-oxopentanoic acid. L-Isoleucine + 2-Oxoglutarate <=> (S)-3-Methyl-2-oxopentanoic acid + L-Glutamate (R02199, EC 2.6.1.42). Catalysed by branched-chain amino acid aminotransferase: 109244694, 109211373, 109233330, 109239465, 109228853, 109219791, 109207780.

Name of this pathway: Valine, leucine and isoleucine degradation - Nicotiana attenuata (coyote tobacco)
KEGG pathway nau00280
Class: Metabolism > Amino acid metabolism

[Modules complete in this genome]
- Leucine degradation, leucine => acetoacetate + acetyl-CoA (M00036)
